A KEGG organism pathway
Organism: Populus alba (white poplar) (Eukaryotes > Plants > Eudicots > Willow family)
Genes are placed on KEGG's reference pathway by orthology. The organism may not use every step.

Reaction sequence 1
Step 1: 5-Phospho-alpha-D-ribose 1-diphosphate <=> 1-(5-Phospho-D-ribosyl)-ATP. 1-(5-Phospho-D-ribosyl)-ATP + Diphosphate <=> ATP + 5-Phospho-alpha-D-ribose 1-diphosphate (R01071, EC 2.4.2.17). Catalysed by ATP phosphoribosyltransferase: 118028875, 118038831.
Step 2: 1-(5-Phospho-D-ribosyl)-ATP => Phosphoribosyl-AMP. 1-(5-Phospho-D-ribosyl)-ATP + H2O <=> Phosphoribosyl-AMP + Diphosphate (R04035, EC 3.6.1.31). Catalysed by phosphoribosyl-AMP cyclohydrolase / phosphoribosyl-ATP pyrophosphohydrolase: 118043396.
Step 3: Phosphoribosyl-AMP => 5-(5-Phospho-D-ribosylaminoformimino)-1-(5-phosphoribosyl)-imidazole-4-carboxamide. Phosphoribosyl-AMP + H2O <=> 5-(5-Phospho-D-ribosylaminoformimino)-1-(5-phosphoribosyl)-imidazole-4-carboxamide (R04037, EC 3.5.4.19). Catalysed by phosphoribosyl-AMP cyclohydrolase / phosphoribosyl-ATP pyrophosphohydrolase: 118043396.
Step 4: 5-(5-Phospho-D-ribosylaminoformimino)-1-(5-phosphoribosyl)-imidazole-4-carboxamide <=> N-(5'-Phospho-D-1'-ribulosylformimino)-5-amino-1-(5''-phospho-D-ribosyl)-4-imidazolecarboxamide (R04640, EC 5.3.1.16). Catalysed by phosphoribosylformimino-5-aminoimidazole carboxamide ribotide isomerase: 118039626, 118049170.
Step 5: N-(5'-Phospho-D-1'-ribulosylformimino)-5-amino-1-(5''-phospho-D-ribosyl)-4-imidazolecarboxamide => D-erythro-1-(Imidazol-4-yl)glycerol 3-phosphate. N-(5'-Phospho-D-1'-ribulosylformimino)-5-amino-1-(5''-phospho-D-ribosyl)-4-imidazolecarboxamide + L-Glutamine <=> D-erythro-1-(Imidazol-4-yl)glycerol 3-phosphate + 1-(5'-Phosphoribosyl)-5-amino-4-imidazolecarboxamide + L-Glutamate (R04558, EC 4.3.2.10). Catalysed by imidazole glycerol-phosphate synthase: 118027689, 118047050.
Step 6: D-erythro-1-(Imidazol-4-yl)glycerol 3-phosphate => 3-(Imidazol-4-yl)-2-oxopropyl phosphate. D-erythro-1-(Imidazol-4-yl)glycerol 3-phosphate <=> 3-(Imidazol-4-yl)-2-oxopropyl phosphate + H2O (R03457, EC 4.2.1.19). Catalysed by imidazoleglycerol-phosphate dehydratase: 118046593, 118056015.
Step 7: 3-(Imidazol-4-yl)-2-oxopropyl phosphate <=> L-Histidinol phosphate. L-Histidinol phosphate + 2-Oxoglutarate <=> 3-(Imidazol-4-yl)-2-oxopropyl phosphate + L-Glutamate (R03243, EC 2.6.1.9). Catalysed by histidinol-phosphate aminotransferase: 118035524.
Step 8: L-Histidinol phosphate => L-Histidinol. L-Histidinol phosphate + H2O <=> L-Histidinol + Orthophosphate (R03013, EC 3.1.3.15). Catalysed by inositol-phosphate phosphatase / L-galactose 1-phosphate phosphatase / histidinol-phosphatase: 118058937.
Step 9: L-Histidinol => L-Histidinal. L-Histidinol + NAD+ <=> L-Histidinal + NADH + H+ (R03012, EC 1.1.1.23). Catalysed by histidinol dehydrogenase: 118029483, 118035898.
Step 10: L-Histidinal => L-Histidine. L-Histidinal + H2O + NAD+ <=> L-Histidine + NADH + H+ (R01163, EC 1.1.1.23). Catalysed by histidinol dehydrogenase: 118029483, 118035898.

Further reactions
* L-Glutamate + L-Cysteine => gamma-L-Glutamyl-L-cysteine. ATP + L-Glutamate + L-Cysteine <=> ADP + Orthophosphate + gamma-L-Glutamyl-L-cysteine (R00894, EC 6.3.2.2). Catalysed by glutamate---cysteine ligase: 118028475, 118033691.
* Imidazole-4-acetaldehyde => Imidazole-4-acetate. Imidazole-4-acetaldehyde + NAD+ + H2O <=> Imidazole-4-acetate + NADH + H+ (R04065, EC 1.2.1.3). Catalysed by aldehyde dehydrogenase (NAD+): 118029250, 118033016, 118044512, 118044547, 118052017, 118054869, 118057029, 118062439, 118063101; aldehyde dehydrogenase family 7 member A1: 118034844, 118037985.
* Carnosine => beta-Alanyl-N(pi)-methyl-L-histidine. S-Adenosyl-L-methionine + Carnosine <=> S-Adenosyl-L-homocysteine + beta-Alanyl-N(pi)-methyl-L-histidine (R02144, EC 2.1.1.22). Catalysed by carnosine N-methyltransferase: 118033114, 118052934.

The pathway described above: Histidine metabolism - Populus alba (white poplar)
KEGG pathway palz00340
Class: Metabolism > Amino acid metabolism

Modules complete in this genome
* Histidine biosynthesis, PRPP => histidine (M00026)
